Organism: Seongchinamella sediminis. Proteins placed by automatic annotation (unreviewed entries).

Sub-pathway: GDP-alpha-D-mannose from alpha-D-mannose 1-phosphate (GTP route)
Step 1 of 1: mannose-1-phosphate guanylyltransferase (EC 2.7.7.13). Genes: DWB85_13365 (A0A3L7DXH2)
  alpha-D-mannose 1-phosphate + GTP + H(+) = GDP-alpha-D-mannose + diphosphate [RHEA:15229]

Pathway: GDP-alpha-D-mannose biosynthesis (nucleotide-sugar biosynthesis) in Seongchinamella sediminis.
